Mismatch repair - Neorhizobium sp. SOG26
KEGG pathway neo03430
Organism: Neorhizobium sp. SOG26 (Prokaryotes > Bacteria > Alphaproteobacteria > Neorhizobium)
The steps and any description are KEGG's general ones. This genome's genes are matched to them by orthology.
Class: Genetic Information Processing > Replication and repair

DNA mismatch repair (MMR) is a highly conserved biological pathway that plays a key role in maintaining genomic stability. MMR corrects DNA mismatches generated during DNA replication, thereby preventing mutations from becoming permanent in dividing cells. MMR also suppresses homologous recombination and was recently shown to play a role in DNA damage signaling. Defects in MMR are associated with genome-wide instability, predisposition to certain types of cancer including HNPCC, resistance to certain chemotherapeutic agents, and abnormalities in meiosis and sterility in mammalian systems. The Escherichia coli MMR pathway has been extensively studied and is well characterized. In E. coli, the mismatch-activated MutS-MutL-ATP complex licenses MutH to incise the nearest unmethylated GATC sequence. UvrD and an exonuclease generate a gap. This gap is filled by pol III and DNA ligase. The GATC sites are then methylated by Dam. Several human MMR proteins have been identified based on their homology to E. coli MMR proteins. These include human homologs of MutS and MutL. Although E. coli MutS and MutL proteins are homodimers, human MutS and MutL homologs are heterodimers. The role of hemimethylated dGATC sites as a signal for strand discrimination is not conserved from E. coli to human. Human MMR is presumed to be nick-directed in vivo, and is thought to discriminate daughter and template strands using a strand-specific nick.

## Genes
* CYG48_00125: DNA mismatch repair protein MutS [K03555]
* CYG48_01750: DNA mismatch repair endonuclease MutL [K03572]
* CYG48_02040: exodeoxyribonuclease VII small subunit [K03602; EC 3.1.11.6]
* CYG48_03825: DNA polymerase III subunit chi [K02339; EC 2.7.7.7]
* CYG48_04560: DNA polymerase III subunit alpha [K02337; EC 2.7.7.7]
* recJ (CYG48_06205): single-stranded-DNA-specific exonuclease RecJ [K07462; EC 3.1.-.-]
* CYG48_07080: single-stranded DNA-binding protein [K03111]
* CYG48_07165: DNA polymerase III subunit delta' [K02341; EC 2.7.7.7]
* CYG48_08295: ATP-dependent DNA helicase [K03657; EC 5.6.2.4]
* CYG48_08350: DNA polymerase III subunit epsilon [K02342; EC 2.7.7.7]
* CYG48_08355: DNA ligase (NAD(+)) LigA [K01972; EC 6.5.1.2]
* CYG48_11090: ATP-dependent DNA helicase [K03657; EC 5.6.2.4]
* dnaN (CYG48_12705): DNA polymerase III subunit beta [K02338; EC 2.7.7.7]
* CYG48_14980: DNA polymerase III subunit delta [K02340; EC 2.7.7.7]
* CYG48_15045: DNA polymerase III subunit epsilon [K02342; EC 2.7.7.7]
* CYG48_15815: DNA polymerase III subunit gamma/tau [K02343; EC 2.7.7.7]
* CYG48_16380: exodeoxyribonuclease VII large subunit [K03601; EC 3.1.11.6]
* CYG48_16470: DNA polymerase III subunit beta [K02338; EC 2.7.7.7]
* CYG48_16760: DNA polymerase III subunit epsilon [K02342; EC 2.7.7.7]
